Cc05_g07790 targets
Coffea canephora, PlantRegMap

Method: promoter scan with the factor's binding motif, no further support

Genes with the motif in their promoter (861):
Cc07_g14950, Cc04_g15460, Cc11_g13720, Cc03_g14890, Cc00_g21800, Cc02_g34780, Cc11_g04040, Cc06_g22590, Cc05_g10520, Cc07_g21110, Cc07_g21230, Cc04_g06460, Cc07_g17090, Cc00_g17770, Cc02_g26800, Cc08_g04800, Cc03_g07920, Cc03_g11520, Cc03_g07280, Cc02_g06030, Cc05_g11880, Cc01_g16880, Cc02_g27210, Cc07_g14070, Cc06_g04100,
Cc10_g14440, Cc10_g02300, Cc02_g14360, Cc05_g16060, Cc11_g15220, Cc11_g09450, Cc07_g18570, Cc05_g11110, Cc05_g04330, Cc03_g09800, Cc10_g01590, Cc07_g04470, Cc11_g15240, Cc00_g01410, Cc00_g21130, Cc02_g02030, Cc02_g04110, Cc06_g23460, Cc04_g15410, Cc04_g10300, Cc04_g16500, Cc02_g26600, Cc02_g09670, Cc02_g19930, Cc04_g13410,
Cc03_g02510, Cc05_g07200, Cc04_g07030, Cc01_g10410, Cc06_g08210, Cc07_g17070, Cc00_g13500, Cc10_g14380, Cc03_g09850, Cc10_g15330, Cc07_g04330, Cc07_g07960, Cc05_g11420, Cc08_g02160, Cc03_g03840, Cc02_g36450, Cc02_g27080, Cc03_g07110, Cc06_g15010, Cc08_g04310, Cc09_g01760, Cc06_g14640, Cc02_g02660, Cc03_g01740, Cc09_g10460,
Cc04_g08470, Cc01_g05680, Cc07_g07430, Cc02_g36390, Cc01_g21120, Cc00_g32030, Cc09_g09410, Cc01_g06510, Cc02_g32520, Cc07_g09400, Cc01_g12200, Cc03_g10830, Cc09_g01160, Cc07_g07470, Cc04_g01260, Cc11_g01150, Cc08_g16590, Cc00_g02600, Cc07_g10420, Cc11_g12000, Cc00_g01560, Cc06_g18770, Cc03_g07820, Cc10_g03720, Cc02_g26730,
Cc07_g05330, Cc07_g07440, Cc07_g14820, Cc11_g10890, Cc11_g09150, Cc00_g10930, Cc03_g09070, Cc06_g18310, Cc02_g00180, Cc00_g04230, Cc04_g05970, Cc06_g21730, Cc00_g35790, Cc01_g07290, Cc10_g06600, Cc06_g10680, Cc02_g06440, Cc07_g17130, Cc08_g12180, Cc00_g28100, Cc08_g11200, Cc10_g06150, Cc06_g00670, Cc04_g11550, Cc02_g33210,
Cc09_g00080, Cc11_g03440, Cc00_g14600, Cc04_g10660, Cc00_g13110, Cc11_g16580, Cc09_g04360, Cc05_g07430, Cc02_g32440, Cc01_g18480, Cc10_g03210, Cc03_g04550, Cc01_g09260, Cc05_g06370, Cc02_g26770, Cc04_g03240, Cc02_g14830, Cc05_g08650, Cc06_g19310, Cc02_g31850, Cc03_g09050, Cc06_g02030, Cc00_g05110, Cc01_g07760, Cc05_g04940,
Cc07_g10810, Cc04_g14390, Cc05_g12480, Cc02_g39810, Cc01_g15930, Cc02_g01800, Cc02_g17930, Cc03_g04370, Cc07_g13880, Cc02_g30050, Cc05_g02490, Cc01_g16050, Cc04_g10560, Cc02_g22010, Cc02_g08990, Cc07_g14620, Cc09_g05170, Cc00_g11600, Cc07_g04460, Cc00_g20600, Cc05_g08870, Cc02_g39240, Cc09_g04260, Cc02_g38550, Cc06_g02870,
Cc07_g09080, Cc02_g31500, Cc05_g15990, Cc06_g20340, Cc07_g17160, Cc07_g09600, Cc11_g12770, Cc11_g01850, Cc07_g11560, Cc07_g00850, Cc02_g03990, Cc00_g04420, Cc02_g06900, Cc06_g03170, Cc11_g10930, Cc01_g07520, Cc09_g08890, Cc00_g31290, Cc11_g00510, Cc07_g11830, Cc01_g15200, Cc00_g26590, Cc06_g14360, Cc09_g05490, Cc01_g12170,
Cc02_g35200, Cc04_g01480, Cc01_g08450, Cc00_g28840, Cc11_g14350, Cc07_g07050, Cc03_g08700, Cc07_g17210, Cc06_g09850, Cc06_g03590, Cc02_g38880, Cc00_g06770, Cc02_g26220, Cc03_g07860, Cc03_g13890, Cc06_g22130, Cc09_g07940, Cc00_g24750, Cc07_g01630, Cc06_g05720, Cc05_g16100, Cc04_g02350, Cc05_g15660, Cc05_g07180, Cc07_g17170,
Cc01_g07980, Cc00_g27480, Cc02_g13990, Cc05_g11710, Cc08_g01240, Cc11_g09110, Cc02_g29900, Cc04_g13190, Cc06_g13930, Cc01_g08090, Cc00_g35930, Cc10_g10160, Cc06_g20520, Cc06_g12820, Cc05_g10970, Cc02_g15440, Cc11_g15540, Cc11_g01130, Cc02_g25360, Cc00_g16120, Cc07_g05680, Cc04_g08670, Cc02_g05100, Cc06_g02850, Cc11_g07060,
Cc06_g03870, Cc06_g10100, Cc02_g00570, Cc09_g00590, Cc11_g06470, Cc03_g08190, Cc06_g00660, Cc02_g20500, Cc06_g00940, Cc06_g12030, Cc05_g08040, Cc09_g06600, Cc08_g15740, Cc07_g11700, Cc08_g03180, Cc08_g04270, Cc00_g02450, Cc01_g21670, Cc00_g07560, Cc02_g31200, Cc07_g05120, Cc01_g07570, Cc01_g05610, Cc08_g15090, Cc07_g20860,
Cc11_g00950, Cc04_g16930, Cc10_g01600, Cc00_g10520, Cc00_g28870, Cc06_g12290, Cc02_g26860, Cc02_g10830, Cc01_g13130, Cc07_g17120, Cc04_g14260, Cc11_g13370, Cc02_g11130, Cc00_g02680, Cc00_g08140, Cc07_g17180, Cc04_g00080, Cc10_g13350, Cc01_g11550, Cc00_g21620, Cc02_g32010, Cc00_g06030, Cc00_g35000, Cc00_g00300, Cc06_g18120,
Cc11_g05510, Cc07_g17100, Cc10_g05440, Cc02_g05770, Cc07_g19430, Cc07_g03320, Cc06_g04410, Cc11_g16050, Cc10_g15020, Cc11_g16490, Cc08_g08310, Cc05_g08680, Cc08_g08210, Cc01_g20140, Cc06_g13540, Cc02_g12970, Cc00_g10410, Cc05_g06020, Cc11_g04490, Cc11_g00690, Cc03_g14270, Cc00_g05030, Cc05_g14230, Cc07_g16720, Cc01_g19300,
Cc03_g04500, Cc01_g21910, Cc08_g09190, Cc02_g02700, Cc00_g14750, Cc02_g37200, Cc02_g00400, Cc10_g13860, Cc05_g11780, Cc08_g02850, Cc00_g10380, Cc05_g05320, Cc01_g19280, Cc04_g05140, Cc03_g09630, Cc06_g12450, Cc08_g01680, Cc00_g01400, Cc01_g02680, Cc03_g03090, Cc04_g14540, Cc02_g05760, Cc02_g20250, Cc04_g04440, Cc05_g08360,
Cc03_g04640, Cc04_g15910, Cc09_g10050, Cc09_g10030, Cc07_g10440, Cc02_g08150, Cc02_g32770, Cc11_g14200, Cc00_g04290, Cc00_g27910, Cc02_g22390, Cc08_g06680, Cc06_g08750, Cc06_g21790, Cc08_g10910, Cc00_g10070, Cc01_g13140, Cc08_g03440, Cc09_g00680, Cc06_g03060, Cc03_g04690, Cc10_g07220, Cc03_g11320, Cc07_g00380, Cc02_g06360,
Cc02_g01910, Cc02_g27010, Cc07_g14300, Cc00_g22440, Cc10_g03110, Cc04_g08540, Cc09_g04960, Cc00_g15720, Cc10_g08130, Cc10_g13740, Cc01_g18070, Cc02_g04760, Cc01_g20580, Cc05_g12620, Cc11_g12110, Cc06_g13290, Cc02_g31230, Cc09_g10020, Cc11_g01990, Cc06_g02750, Cc02_g27150, Cc04_g09230, Cc06_g07520, Cc10_g11580, Cc05_g06680,
Cc07_g17140, Cc05_g06670, Cc07_g16070, Cc02_g10130, Cc07_g01320, Cc07_g13930, Cc02_g39360, Cc02_g30620, Cc02_g26180, Cc02_g37470, Cc10_g03270, Cc00_g25550, Cc03_g16160, Cc04_g03890, Cc09_g01120, Cc00_g23000, Cc06_g19030, Cc06_g12730, Cc06_g00470, Cc02_g09830, Cc04_g06090, Cc07_g01710, Cc07_g11860, Cc06_g12720, Cc01_g18950,
Cc07_g19570, Cc10_g08530, Cc00_g16170, Cc01_g10250, Cc11_g12500, Cc00_g24720, Cc09_g02890, Cc08_g09740, Cc00_g01340, Cc04_g09460, Cc02_g03460, Cc11_g10790, Cc04_g10980, Cc00_g11060, Cc00_g15700, Cc05_g09230, Cc10_g14720, Cc02_g17960, Cc01_g09950, Cc02_g06050, Cc03_g13170, Cc00_g03860, Cc07_g10090, Cc10_g07460, Cc06_g15060,
Cc09_g06390, Cc02_g33430, Cc02_g10000, Cc01_g02140, Cc01_g04210, Cc03_g13900, Cc07_g03420, Cc02_g10490, Cc02_g31950, Cc09_g04950, Cc04_g00710, Cc07_g04400, Cc08_g05340, Cc00_g00240, Cc10_g11740, Cc06_g04570, Cc05_g16480, Cc00_g35280, Cc02_g24040, Cc00_g18620, Cc01_g18280, Cc03_g01440, Cc03_g04770, Cc07_g10100, Cc08_g16030,
Cc11_g06970, Cc10_g08480, Cc02_g18860, Cc07_g14550, Cc07_g10820, Cc11_g00520, Cc02_g22850, Cc02_g23190, Cc07_g19890, Cc04_g07590, Cc11_g00260, Cc00_g25430, Cc07_g17050, Cc07_g15210, Cc10_g07760, Cc02_g21850, Cc03_g13260, Cc01_g07860, Cc02_g23800, Cc11_g12750, Cc00_g24540, Cc04_g17170, Cc09_g05180, Cc11_g08440, Cc08_g00460,
Cc11_g06110, Cc10_g12870, Cc00_g12480, Cc02_g18020, Cc06_g12860, Cc00_g26240, Cc03_g07310, Cc03_g05420, Cc03_g02400, Cc08_g11050, Cc06_g14930, Cc05_g16570, Cc11_g09680, Cc04_g11280, Cc09_g04250, Cc00_g03850, Cc05_g02330, Cc11_g09020, Cc06_g15810, Cc01_g15460, Cc07_g17200, Cc10_g15070, Cc02_g37880, Cc07_g02640, Cc09_g03680,
Cc00_g26880, Cc01_g18170, Cc07_g00430, Cc01_g12540, Cc00_g18030, Cc07_g17190, Cc11_g08010, Cc04_g05810, Cc00_g08530, Cc06_g19660, Cc03_g13510, Cc03_g01630, Cc02_g02740, Cc10_g02440, Cc04_g06670, Cc00_g10910, Cc08_g12040, Cc02_g37420, Cc04_g10470, Cc02_g11060, Cc05_g14760, Cc06_g07300, Cc02_g04160, Cc06_g14070, Cc02_g22810,
Cc01_g03560, Cc08_g05740, Cc03_g06860, Cc10_g01200, Cc02_g04230, Cc06_g00400, Cc01_g04950, Cc01_g04270, Cc00_g11890, Cc10_g16480, Cc07_g04000, Cc08_g06010, Cc04_g13660, Cc02_g15510, Cc06_g11750, Cc04_g00810, Cc06_g04970, Cc02_g06150, Cc04_g09120, Cc01_g05600, Cc11_g15730, Cc11_g01440, Cc07_g02250, Cc06_g17800, Cc11_g05380,
Cc06_g09760, Cc06_g22580, Cc04_g15530, Cc04_g15030, Cc03_g05180, Cc09_g01410, Cc02_g01270, Cc07_g05030, Cc02_g03900, Cc09_g02480, Cc08_g16260, Cc07_g08960, Cc01_g04570, Cc00_g24450, Cc02_g23260, Cc02_g28990, Cc05_g07420, Cc00_g03900, Cc01_g11160, Cc10_g10100, Cc02_g30300, Cc02_g34990, Cc02_g04370, Cc00_g04660, Cc08_g06920,
Cc01_g06890, Cc01_g06130, Cc04_g14070, Cc06_g03010, Cc06_g11900, Cc03_g02780, Cc02_g02080, Cc08_g04990, Cc08_g02220, Cc06_g19630, Cc03_g03200, Cc04_g07080, Cc01_g01100, Cc08_g04690, Cc00_g01610, Cc02_g05510, Cc01_g17600, Cc09_g08040, Cc07_g21390, Cc00_g11080, Cc03_g00720, Cc04_g16830, Cc02_g19680, Cc02_g08180, Cc00_g35840,
Cc06_g18520, Cc11_g00300, Cc11_g12220, Cc02_g29640, Cc06_g23750, Cc07_g10610, Cc06_g21520, Cc05_g04610, Cc01_g06150, Cc07_g17150, Cc02_g01050, Cc02_g39590, Cc07_g06160, Cc10_g13880, Cc06_g14390, Cc10_g02630, Cc00_g34450, Cc11_g07480, Cc05_g14220, Cc02_g19130, Cc09_g09320, Cc00_g25720, Cc09_g02170, Cc05_g03120, Cc01_g20260,
Cc00_g06990, Cc09_g03260, Cc01_g13120, Cc03_g03470, Cc00_g00880, Cc08_g07230, Cc00_g26470, Cc05_g15440, Cc05_g05530, Cc07_g08950, Cc06_g23670, Cc00_g31030, Cc00_g11930, Cc02_g10360, Cc03_g09610, Cc01_g17180, Cc02_g30530, Cc05_g06400, Cc04_g01310, Cc00_g16710, Cc07_g12700, Cc03_g03960, Cc07_g15670, Cc06_g13490, Cc01_g17910,
Cc09_g07810, Cc00_g06540, Cc08_g08930, Cc06_g07980, Cc02_g38920, Cc08_g06490, Cc04_g01430, Cc04_g00070, Cc00_g18190, Cc00_g06870, Cc08_g07310, Cc00_g11240, Cc10_g08540, Cc06_g20740, Cc10_g15670, Cc06_g17520, Cc04_g13250, Cc06_g21460, Cc00_g04650, Cc10_g15110, Cc04_g08330, Cc02_g01810, Cc04_g16850, Cc11_g10550, Cc04_g13770,
Cc06_g15050, Cc10_g08210, Cc02_g18760, Cc03_g15740, Cc02_g18210, Cc07_g06030, Cc00_g20260, Cc01_g18030, Cc04_g04990, Cc10_g01170, Cc03_g10210, Cc01_g19080, Cc10_g03850, Cc06_g02080, Cc05_g16580, Cc04_g09960, Cc02_g08600, Cc04_g01060, Cc02_g18150, Cc00_g02100, Cc08_g04760, Cc06_g13850, Cc06_g12530, Cc05_g01620, Cc05_g02020,
Cc03_g11260, Cc03_g03140, Cc06_g06530, Cc09_g03800, Cc02_g18410, Cc02_g27420, Cc08_g14490, Cc00_g02170, Cc00_g16310, Cc05_g06940, Cc03_g07830, Cc02_g10380, Cc00_g14430, Cc05_g13510, Cc05_g00340, Cc07_g14540, Cc06_g15130, Cc00_g09940, Cc10_g12260, Cc03_g13660, Cc02_g35190, Cc00_g19220, Cc10_g16240, Cc01_g06140, Cc08_g12070,
Cc03_g11440, Cc02_g11110, Cc02_g32240, Cc02_g29730, Cc03_g05100, Cc02_g32480, Cc11_g02850, Cc03_g10890, Cc06_g22740, Cc02_g38670, Cc07_g02440, Cc09_g09540, Cc10_g00260, Cc02_g12950, Cc07_g07370, Cc00_g33840, Cc02_g31860, Cc06_g18330, Cc02_g13530, Cc06_g16930, Cc07_g03450, Cc05_g06950, Cc08_g15160, Cc06_g20980, Cc03_g13470,
Cc03_g13920, Cc07_g17110, Cc07_g01110, Cc07_g02780, Cc06_g11150, Cc07_g16590, Cc00_g00730, Cc06_g06710, Cc10_g00490, Cc06_g20770, Cc02_g00800, Cc06_g20260, Cc00_g16520, Cc02_g07790, Cc06_g08410, Cc11_g02820, Cc06_g22450, Cc02_g23790, Cc00_g01470, Cc11_g02640, Cc02_g32590, Cc06_g18480, Cc10_g00710, Cc10_g01970, Cc01_g04240,
Cc11_g09270, Cc04_g15540, Cc08_g01470, Cc07_g04570, Cc02_g09820, Cc07_g15260, Cc07_g07460, Cc02_g09790, Cc07_g09190, Cc05_g07530, Cc07_g14850, Cc05_g00580, Cc09_g01570, Cc02_g15430, Cc03_g13430, Cc07_g09210, Cc06_g09770, Cc00_g22700, Cc08_g10530, Cc01_g04370, Cc00_g35590, Cc02_g36320, Cc11_g14720, Cc07_g04270, Cc07_g08220,
Cc06_g00030, Cc11_g05340, Cc01_g04300, Cc03_g13160, Cc10_g00310, Cc07_g20820, Cc00_g35450, Cc05_g08400, Cc09_g05250, Cc10_g07600, Cc02_g15380, Cc07_g03200, Cc07_g00550, Cc03_g03540, Cc05_g09400, Cc11_g02390, Cc07_g17080, Cc03_g01090, Cc04_g04850, Cc03_g13860, Cc04_g15730, Cc03_g00520, Cc01_g08420, Cc02_g20240, Cc06_g19130,
Cc02_g05320, Cc01_g03170, Cc05_g05020, Cc08_g14890, Cc01_g01120, Cc01_g05820, Cc03_g07590, Cc02_g04740, Cc10_g13610, Cc01_g01810, Cc04_g15550
